Organism: Cenchrus purpureus
Source: MapMan bin assignment (PLAZA 5.0)

Component IDM1 (5):
GWHGAORA062291, GWHGAORA062284, GWHGAORA022954, GWHGAORA061698, GWHGAORA020837

Transposon-derived factor HDP1 (5):
GWHGAORA016125, GWHGAORA034259, GWHGAORA034297, GWHGAORA063168, GWHGAORA063191

Transposon-derived factor HDP2 (1):
GWHGAORA015529

MapMan bin: Chromatin organisation > DNA methylation > ROS1-mediated DNA demethylation > ROS1-recruitment complex
Identifier: 12.5.3.2
Parent bin: Chromatin organisation > DNA methylation > ROS1-mediated DNA demethylation
Child terms with annotated genes: Chromatin organisation > DNA methylation > ROS1-mediated DNA demethylation > ROS1-recruitment complex > component IDM1 (5); Chromatin organisation > DNA methylation > ROS1-mediated DNA demethylation > ROS1-recruitment complex > transposon-derived factor HDP1 (5); Chromatin organisation > DNA methylation > ROS1-mediated DNA demethylation > ROS1-recruitment complex > transposon-derived factor HDP2 (1)
